Organism: Devosia equisanguinis. Proteins placed by automatic annotation (unreviewed entries).

Sub-pathway: GMP from guanine
Step 1 of 1: hypoxanthine phosphoribosyltransferase (EC 2.4.2.8); xanthine phosphoribosyltransferase (EC 2.4.2.22). Genes: gpt (DEVEQU_01844, A0A447IBE1)
  GMP + diphosphate = guanine + 5-phospho-alpha-D-ribose 1-diphosphate [RHEA:25424]
  IMP + diphosphate = hypoxanthine + 5-phospho-alpha-D-ribose 1-diphosphate [RHEA:17973]
  XMP + diphosphate = xanthine + 5-phospho-alpha-D-ribose 1-diphosphate [RHEA:10800]

Pathway: GMP biosynthesis via salvage pathway (purine metabolism) in Devosia equisanguinis.
